Lipid metabolism > lipid degradation > fatty acid degradation > auxiliary degradation activities > acyl-CoA thioesterase
Brassica napus, MapMan bin assignment (PLAZA 5.0)

Identifier: 5.7.3.5.4
Parent bin: Lipid metabolism > lipid degradation > fatty acid degradation > auxiliary degradation activities

Genes assigned to this bin (3):
- A07p32070
- A09p18480
- C06p41720
